D-alanine biosynthesis in Plantimonas leprariae

Class: Amino-acid biosynthesis. Proteins placed by automatic annotation (unreviewed entries).

Sub-pathway: D-alanine from L-alanine
Step 1 of 1: alanine racemase (EC 5.1.1.1). Genes: alr (F6X38_14405, A0A7V7PNG3), alr (F6X38_06510, A0A7V7PQR8)
  L-alanine = D-alanine [RHEA:20249]
